Organism: Photinus pyralis. Proteins placed by automatic annotation (unreviewed entries).

Sub-pathway: IMP from AMP
Step 1 of 1: AMP deaminase (EC 3.5.4.6). Genes: PPYR_00504 (A0A5N4B1T3)
  AMP + H2O + H(+) = IMP + NH4(+) [RHEA:14777]

Pathway: IMP biosynthesis via salvage pathway (purine metabolism) in Photinus pyralis.
